Organism: Ostreococcus lucimarinus
Source: MapMan bin assignment (Mercator4 X4, Ensembl Plants 39)

Genes assigned to this bin (1):
- Tho2 (transcription & nuclear export THO-TREX component protein Tho2-like protein)

MapMan bin: RNA processing > messenger ribonucleoprotein particle (mRNP) > mRNP export > TREX/THO mRNP trafficking complex > THO subcomplex > THOC2/Tho2 component
Identifier: 16.9.1.1.1.2
Parent bin: RNA processing > messenger ribonucleoprotein particle (mRNP) > mRNP export > TREX/THO mRNP trafficking complex > THO subcomplex
